# Arginine biosynthesis - Natronorubrum aibiense
KEGG pathway nas00220
Organism: Natronorubrum aibiense (Prokaryotes > Archaea > Methanobacteriota > Natronorubrum)
Genes are placed on KEGG's reference pathway by orthology. The organism may not use every step.
Class: Metabolism > Amino acid metabolism

Ornithine biosynthesis, mediated by LysW, glutamate => ornithine (module M00763, complete in this genome)
1. L-Glutamate => LysW-L-glutamate. L-Glutamate + alpha-Aminoadipate carrier protein LysW + ATP <=> LysW-L-glutamate + ADP + Orthophosphate (R10929, EC 6.3.2.60). Catalysed by glutamate---[amino group carrier protein] ligase: lysX (GCU68_05005).
2. LysW-L-glutamate => LysW-L-glutamyl 5-phosphate. LysW-L-glutamate + ATP <=> LysW-L-glutamyl 5-phosphate + ADP (R10930, EC 2.7.2.19). Catalysed by [amino group carrier protein]-L-2-aminoadipate/L-glutamate 6-kinase: GCU68_04995.
3. LysW-L-glutamyl 5-phosphate => LysW-L-glutamate 5-semialdehyde. LysW-L-glutamyl 5-phosphate + NADPH + H+ <=> LysW-L-glutamate 5-semialdehyde + NADP+ + Orthophosphate (R10931, EC 1.2.1.106). Catalysed by [amino group carrier protein]-6-phospho-L-2-aminoadipate/5-phospho-L-glutamate reductase: GCU68_05000.
4. LysW-L-glutamate 5-semialdehyde => LysW-L-ornithine. LysW-L-glutamate 5-semialdehyde + L-Glutamate <=> LysW-L-ornithine + 2-Oxoglutarate (R10932, EC 2.6.1.-). Catalysed by [amino-group carrier protein]-gamma-(L-lysyl/L-ornithyl)-L-glutamate aminotransferase: GCU68_04990.
5. LysW-L-ornithine => L-Ornithine. LysW-L-ornithine + H2O <=> L-Ornithine + alpha-Aminoadipate carrier protein LysW (R10933, EC 3.5.1.132). Catalysed by [amino group carrier protein]-lysine/ornithine hydrolase: GCU68_04985.

Arginine biosynthesis, ornithine => arginine (module M00844, complete in this genome)
1. Carbamoyl phosphate + L-Ornithine => L-Citrulline. Carbamoyl phosphate + L-Ornithine <=> Orthophosphate + L-Citrulline (R01398, EC 2.1.3.3). Catalysed by ornithine carbamoyltransferase: argF (GCU68_04980).
2. L-Citrulline + L-Aspartate => N-(L-Arginino)succinate. ATP + L-Citrulline + L-Aspartate <=> AMP + Diphosphate + N-(L-Arginino)succinate (R01954, EC 6.3.4.5). Catalysed by argininosuccinate synthase: GCU68_05020.
3. N-(L-Arginino)succinate => L-Arginine + Fumarate. N-(L-Arginino)succinate <=> Fumarate + L-Arginine (R01086, EC 4.3.2.1). Catalysed by argininosuccinate lyase: argH (GCU68_05015).

Ornithine-ammonia cycle (module M00978, partly present)
1. Ammonia => L-Glutamine. ATP + L-Glutamate + Ammonia <=> ADP + Orthophosphate + L-Glutamine (R00253, EC 6.3.1.2). Catalysed by glutamine synthetase: glnA (GCU68_02250), GCU68_18600, glnA (GCU68_20610).
2. L-Glutamine => Carbamoyl phosphate. 2 ATP + L-Glutamine + HCO3- + H2O <=> 2 ADP + Orthophosphate + L-Glutamate + Carbamoyl phosphate (R00575, EC 6.3.5.5). Catalysed by carbamoyl-phosphate synthase large subunit: carB (GCU68_08910); carbamoyl-phosphate synthase small subunit: carA (GCU68_10015).
3. Carbamoyl phosphate => L-Citrulline. Reaction R01398 (argF), as in step 1 of module M00844.
4. L-Citrulline => N-(L-Arginino)succinate. Reaction R01954 (GCU68_05020), as in step 2 of module M00844.
5. N-(L-Arginino)succinate => L-Arginine. Reaction R01086 (argH), as in step 3 of module M00844.
6. L-Arginine => CO2 + Ammonia. Reaction R13308. No gene is listed for this step.

Further reactions
- N-Acetyl-L-citrulline => L-Citrulline. N-Acetyl-L-citrulline + H2O <=> Acetate + L-Citrulline (R09107, EC 3.5.1.16). Catalysed by acetylornithine deacetylase: GCU68_18010, GCU68_07860.
- N-Acetylornithine => L-Ornithine. N-Acetylornithine + H2O <=> Acetate + L-Ornithine (R00669, EC 3.5.1.16). Catalysed by acetylornithine deacetylase: GCU68_18010, GCU68_07860.
- L-Arginine => L-Ornithine + Urea. L-Arginine + H2O <=> L-Ornithine + Urea (R00551, EC 3.5.3.1). Catalysed by arginase: rocF (GCU68_16255).
- L-Glutamate <=> Ammonia. L-Glutamate + NAD+ + H2O <=> 2-Oxoglutarate + Ammonia + NADH + H+ (R00243, EC 1.4.1.3). Catalysed by glutamate dehydrogenase (NAD(P)+): GCU68_01340, GCU68_12250, GCU68_12265.
- L-Glutamate <=> Ammonia. L-Glutamate + NADP+ + H2O <=> 2-Oxoglutarate + Ammonia + NADPH + H+ (R00248, EC 1.4.1.3). Catalysed by glutamate dehydrogenase (NAD(P)+): GCU68_01340, GCU68_12250, GCU68_12265.
- L-Glutamine => Ammonia. L-Glutamine + H2O <=> L-Glutamate + Ammonia (R00256, EC 3.5.1.2, 6.3.5.5). Catalysed by carbamoyl-phosphate synthase large subunit: carB; carbamoyl-phosphate synthase small subunit: carA; phosphoribosylformylglycinamidine synthase subunit PurQ / glutaminase: purQ (GCU68_09490).
- Urea <=> Urea-1-carboxylate. ATP + Urea + HCO3- <=> ADP + Orthophosphate + Urea-1-carboxylate (R00774, EC 6.3.4.6). Catalysed by urea/guanidine carboxylase: GCU68_20990.
- 2-Oxoglutarate => L-Glutamate. L-Aspartate + 2-Oxoglutarate <=> Oxaloacetate + L-Glutamate (R00355, EC 2.6.1.1). Catalysed by aspartate aminotransferase: GCU68_11235, GCU68_14450, GCU68_00965.

Other genes on the map
- lysW (GCU68_05010): lysine biosynthesis protein LysW [K05826]

Modules complete in this genome
- Ornithine biosynthesis, mediated by LysW, glutamate => ornithine (M00763)
- Arginine biosynthesis, ornithine => arginine (M00844)
